Organism: Zea mays
Source: MapMan bin assignment (MapMan store resource 537)

Genes assigned to this bin (1):
- LOC100217064 (Vacuolar protein-sorting-associated protein 11-like protein)

MapMan bin: Vesicle trafficking > multi-pathway trafficking regulation > vesicle tethering > HOPS/CORVET tethering complexes > component VPS11
Identifier: 22.5.2.9.1
Parent bin: Vesicle trafficking > multi-pathway trafficking regulation > vesicle tethering > HOPS/CORVET tethering complexes
